Pathway: Methane metabolism - Mycobacterium simiae
KEGG pathway msim00680
Organism: Mycobacterium simiae (Prokaryotes > Bacteria > Actinomycetota > Mycobacterium)
Derived from the reference map by orthology, which does not show that the pathway is active here.
Class: Metabolism > Energy metabolism

Serine biosynthesis, glycerate-3P => serine (module M00020, complete in this genome)
(1) 3-Phospho-D-glycerate => 3-Phosphonooxypyruvate. 3-Phospho-D-glycerate + NAD+ <=> 3-Phosphonooxypyruvate + NADH + H+ (R01513, EC 1.1.1.95). Catalysed by D-3-phosphoglycerate dehydrogenase / 2-oxoglutarate reductase: serA (MSIM_08260), serA2 (MSIM_15610), MSIM_35770.
(2) 3-Phosphonooxypyruvate => O-Phospho-L-serine. O-Phospho-L-serine + 2-Oxoglutarate <=> 3-Phosphonooxypyruvate + L-Glutamate (R04173, EC 2.6.1.52). Catalysed by phosphoserine aminotransferase: serC (MSIM_33010).
(3) O-Phospho-L-serine => L-Serine. O-Phospho-L-serine + H2O <=> L-Serine + Orthophosphate (R00582, EC 3.1.3.3). Catalysed by phosphoserine phosphatase: MSIM_08850.

F420 biosynthesis, archaea (module M00378, partly present)
(1) 5-Amino-6-(1-D-ribitylamino)uracil => 5-Amino-5-(4-hydroxybenzyl)-6-(D-ribitylimino)-5,6-dihydrouracil. 5-Amino-6-(1-D-ribitylamino)uracil + L-Tyrosine + S-Adenosyl-L-methionine <=> 5-Amino-5-(4-hydroxybenzyl)-6-(D-ribitylimino)-5,6-dihydrouracil + Iminoglycine + L-Methionine + 5'-Deoxyadenosine (R12161, EC 2.5.1.147). Catalysed by FO synthase: fbiC (MSIM_38270).
(2) 5-Amino-5-(4-hydroxybenzyl)-6-(D-ribitylimino)-5,6-dihydrouracil => 7,8-Didemethyl-8-hydroxy-5-deazariboflavin. 5-Amino-5-(4-hydroxybenzyl)-6-(D-ribitylimino)-5,6-dihydrouracil + S-Adenosyl-L-methionine <=> 7,8-Didemethyl-8-hydroxy-5-deazariboflavin + Ammonia + L-Methionine + 5'-Deoxyadenosine (R12162, EC 4.3.1.32). Catalysed by FO synthase: fbiC.
(3) New starting compound: (2S)-2-Phospholactate => (2S)-Lactyl-2-diphospho-5'-guanosine. (2S)-2-Phospholactate + GTP <=> (2S)-Lactyl-2-diphospho-5'-guanosine + Diphosphate (R09397, EC 2.7.7.68). Catalysed by 2-phospho-L-lactate/phosphoenolpyruvate guanylyltransferase: cofC (MSIM_08140).
(4) (2S)-Lactyl-2-diphospho-5'-guanosine + 7,8-Didemethyl-8-hydroxy-5-deazariboflavin => Coenzyme F420-0. 7,8-Didemethyl-8-hydroxy-5-deazariboflavin + (2S)-Lactyl-2-diphospho-5'-guanosine <=> Coenzyme F420-0 + GMP (R09398, EC 2.7.8.28). Catalysed by LPPG:FO 2-phospho-L-lactate transferase: cofD (MSIM_13080).
(5) Coenzyme F420-0 => Coenzyme F420-1. Coenzyme F420-0 + GTP + L-Glutamate <=> Coenzyme F420-1 + GDP + Orthophosphate (R09399, EC 6.3.2.31). Catalysed by dehydro coenzyme F420 reductase / coenzyme F420-0:L-glutamate ligase / coenzyme F420-1:gamma-L-glutamate ligase: fbiB (MSIM_13090).
(6) Coenzyme F420-1 => Coenzyme F420. Coenzyme F420-1 + GTP + L-Glutamate <=> Coenzyme F420 + GDP + Orthophosphate (R09400, EC 6.3.2.34). Catalysed by dehydro coenzyme F420 reductase / coenzyme F420-0:L-glutamate ligase / coenzyme F420-1:gamma-L-glutamate ligase: fbiB.

Formaldehyde assimilation, ribulose monophosphate pathway (module M00345, partly present)
(1) D-Ribulose 5-phosphate + Formaldehyde => D-arabino-Hex-3-ulose 6-phosphate. Reaction R05338. No gene is listed for this step.
(2) D-arabino-Hex-3-ulose 6-phosphate => D-Fructose 6-phosphate. Reaction R05339. No gene is listed for this step.
(3) D-Fructose 6-phosphate => D-Fructose 1,6-bisphosphate. ATP + D-Fructose 6-phosphate <=> ADP + D-Fructose 1,6-bisphosphate (R00756, EC 2.7.1.11). Catalysed by ATP-dependent phosphofructokinase / diphosphate-dependent phosphofructokinase: pfkA (MSIM_08380).
(4) D-Fructose 1,6-bisphosphate <=> D-Glyceraldehyde 3-phosphate. D-Fructose 1,6-bisphosphate <=> Glycerone phosphate + D-Glyceraldehyde 3-phosphate (R01068, EC 4.1.2.13). Catalysed by fructose-bisphosphate aldolase, class I: MSIM_23370; fructose-bisphosphate aldolase, class II: fba (MSIM_18880).

Further reactions
Glycine => L-Serine. 5,10-Methylenetetrahydrofolate + Glycine + H2O <=> Tetrahydrofolate + L-Serine (R00945, EC 2.1.2.1). Catalysed by glycine hydroxymethyltransferase: glyA1 (MSIM_37280).
2-Phospho-D-glycerate <=> Phosphoenolpyruvate. 2-Phospho-D-glycerate <=> Phosphoenolpyruvate + H2O (R00658, EC 4.2.1.11). Catalysed by enolase 1/2/3: eno (MSIM_36760).
Phosphoenolpyruvate => Oxaloacetate. Orthophosphate + Oxaloacetate <=> H2O + Phosphoenolpyruvate + CO2 (R00345, EC 4.1.1.31). Catalysed by phosphoenolpyruvate carboxylase: ppc (MSIM_02370).
Oxaloacetate => (S)-Malate. (S)-Malate + NAD+ <=> Oxaloacetate + NADH + H+ (R00342, EC 1.1.1.37). Catalysed by malate dehydrogenase: mdh (MSIM_38850).
5,10-Methylenetetrahydromethanopterin => 5-Methyl-5,6,7,8-tetrahydromethanopterin. 5,10-Methylenetetrahydromethanopterin + Reduced coenzyme F420 <=> 5-Methyl-5,6,7,8-tetrahydromethanopterin + Coenzyme F420 (R04464, EC 1.5.98.2). Catalysed by 5,10-methylenetetrahydromethanopterin reductase: MSIM_14700.
Acetate <=> Acetyl phosphate. ATP + Acetate <=> ADP + Acetyl phosphate (R00315, EC 2.7.2.1). Catalysed by acetate kinase: ackA (MSIM_18610).
Acetyl phosphate <=> Acetyl-CoA. Acetyl-CoA + Orthophosphate <=> CoA + Acetyl phosphate (R00230, EC 2.3.1.8). Catalysed by phosphate acetyltransferase: pta (MSIM_18620).
Acetate <=> Acetyl-CoA. ATP + Acetate + CoA <=> AMP + Diphosphate + Acetyl-CoA (R00235, EC 6.2.1.1). Catalysed by acetyl-CoA synthetase: acsA (MSIM_28060).
(2R)-3-Sulfolactate => 3-Sulfopyruvate. (2R)-3-Sulfolactate + NAD+ <=> 3-Sulfopyruvate + NADH + H+ (R07136, EC 1.1.1.37). Catalysed by malate dehydrogenase: mdh.
D-Fructose 1,6-bisphosphate => D-Fructose 6-phosphate. D-Fructose 1,6-bisphosphate + H2O <=> D-Fructose 6-phosphate + Orthophosphate (R00762, EC 3.1.3.11). Catalysed by fructose-1,6-bisphosphatase II: glpX (MSIM_37350).
L-Serine => 5,10-Methylenetetrahydromethanopterin. L-Serine + 5,6,7,8-Tetrahydromethanopterin <=> 5,10-Methylenetetrahydromethanopterin + Glycine + H2O (R09099, EC 2.1.2.1). Catalysed by glycine hydroxymethyltransferase: glyA1.
2-Phospho-D-glycerate <=> 3-Phospho-D-glycerate (R01518, EC 5.4.2.11). Catalysed by 2,3-bisphosphoglycerate-dependent phosphoglycerate mutase: gpmA (MSIM_17650).
Phosphoenolpyruvate => Enolpyruvoyl-2-diphospho-5'-guanosine. Phosphoenolpyruvate + GTP <=> Enolpyruvoyl-2-diphospho-5'-guanosine + Diphosphate (R12646, EC 2.7.7.105). Catalysed by 2-phospho-L-lactate/phosphoenolpyruvate guanylyltransferase: cofC.
Enolpyruvoyl-2-diphospho-5'-guanosine + 7,8-Didemethyl-8-hydroxy-5-deazariboflavin => Dehydro coenzyme F420-0. Enolpyruvoyl-2-diphospho-5'-guanosine + 7,8-Didemethyl-8-hydroxy-5-deazariboflavin <=> GMP + Dehydro coenzyme F420-0 (R12648, EC 2.7.8.28). Catalysed by LPPG:FO 2-phospho-L-lactate transferase: cofD.
Dehydro coenzyme F420-0 => Coenzyme F420-0. Coenzyme F420-0 + FMN <=> Dehydro coenzyme F420-0 + Reduced FMN (R12720, EC 1.3.8.17). Catalysed by dehydro coenzyme F420 reductase / coenzyme F420-0:L-glutamate ligase / coenzyme F420-1:gamma-L-glutamate ligase: fbiB.
Formate => CO2. Formate + NAD+ <=> H+ + CO2 + NADH (R00519, EC 1.17.1.9). Catalysed by formate dehydrogenase: MSIM_06190; formate dehydrogenase major subunit: MSIM_23350; formate dehydrogenase iron-sulfur subunit: MSIM_23340.
S-(Hydroxymethyl)glutathione => S-Formylglutathione. S-(Hydroxymethyl)glutathione + NAD+ <=> S-Formylglutathione + NADH + H+ (R06983, EC 1.1.1.284). Catalysed by S-(hydroxymethyl)glutathione dehydrogenase / alcohol dehydrogenase: adhB (MSIM_30180).
Methylamine => N-Methyl-L-glutamate. Methylamine + L-Glutamate <=> Ammonia + N-Methyl-L-glutamate (R01586, EC 2.1.1.21). Catalysed by methylamine---glutamate N-methyltransferase subunit A: MSIM_28430; methylamine---glutamate N-methyltransferase subunit B: MSIM_28440; methylamine---glutamate N-methyltransferase subunit C: MSIM_28450.

Modules complete in this genome
Serine biosynthesis, glycerate-3P => serine (M00020)
